Sphingolipid metabolism - Niallia sp. Man26
KEGG pathway nil00600
Organism: Niallia sp. Man26 (Prokaryotes > Bacteria > Bacilli > Niallia)
Derived from the reference map by orthology, which does not show that the pathway is active here.
Only part of this genome's gene assignments is listed here.
Class: Metabolism > Lipid metabolism

## Reactions
* Digalactosylceramide => Galactosylceramide. Digalactosylceramide + H2O <=> Galactosylceramide + D-Galactose (R04019, EC 3.2.1.22). Catalysed by alpha-galactosidase: L8T27_004895; alpha-galactosidase: L8T27_025550.
* alpha-D-Galactosyl-(1->4)-beta-D-galactosyl-(1->4)-beta-D-glucosyl-(1<->1)-ceramide => Lactosylceramide. alpha-D-Galactosyl-(1->4)-beta-D-galactosyl-(1->4)-beta-D-glucosyl-(1<->1)-ceramide + H2O <=> D-Galactose + Lactosylceramide (R03618, EC 3.2.1.22). Catalysed by alpha-galactosidase: L8T27_004895; alpha-galactosidase: L8T27_025550.
